Carbon fixation pathways in prokaryotes - Nonomuraea phyllanthi
KEGG pathway now00720
Organism: Nonomuraea phyllanthi (Prokaryotes > Bacteria > Actinomycetota > Nonomuraea)
Genes are placed on KEGG's reference pathway by orthology. The organism may not use every step.
Class: Metabolism > Energy metabolism

Reactions
  Succinate <=> Fumarate. Quinone + Succinate <=> Hydroquinone + Fumarate (R02164, EC 1.3.5.1). Catalysed by succinate dehydrogenase flavoprotein subunit: GBF35_14300, sdhA (GBF35_44555), GBF35_44590; succinate dehydrogenase iron-sulfur subunit: GBF35_44550, GBF35_44595; succinate dehydrogenase cytochrome b subunit: GBF35_44560; succinate dehydrogenase flavoprotein subunit: frdA (GBF35_35555); succinate dehydrogenase iron-sulfur subunit: sdhB (GBF35_35550); succinate dehydrogenase subunit C: GBF35_35545.
  Fumarate <=> (S)-Malate. (S)-Malate <=> Fumarate + H2O (R01082, EC 4.2.1.2). Catalysed by fumarate hydratase, class II: GBF35_44795.
  Pyruvate => Phosphoenolpyruvate. ATP + Pyruvate + H2O <=> AMP + Phosphoenolpyruvate + Orthophosphate (R00199, EC 2.7.9.2). Catalysed by pyruvate, water dikinase: GBF35_25460.
  Pyruvate => Phosphoenolpyruvate. ATP + Pyruvate + Orthophosphate <=> AMP + Phosphoenolpyruvate + Diphosphate (R00206, EC 2.7.9.1). Catalysed by pyruvate, orthophosphate dikinase: ppdK (GBF35_11980).
  Phosphoenolpyruvate => Oxaloacetate. Orthophosphate + Oxaloacetate <=> H2O + Phosphoenolpyruvate + CO2 (R00345, EC 4.1.1.31). Catalysed by phosphoenolpyruvate carboxylase: GBF35_06300.
  Oxaloacetate => (S)-Malate. (S)-Malate + NAD+ <=> Oxaloacetate + NADH + H+ (R00342, EC 1.1.1.37). Catalysed by malate dehydrogenase: GBF35_05660.

Modules complete in this genome
  Phosphate acetyltransferase-acetate kinase pathway, acetyl-CoA => acetate (M00579)
